# Flagellar assembly - Hoeflea sp. IMCC20628
KEGG pathway hoe02040
Organism: Hoeflea sp. IMCC20628 (Prokaryotes > Bacteria > Alphaproteobacteria > Hoeflea)
Derived from the reference map by orthology, which does not show that the pathway is active here.
Class: Cellular Processes > Cell motility

[Genes]
- IMCC20628_03469: flagellar hook-basal body protein [K02408]
- IMCC20628_03484: flagellar basal-body M-ring protein/flagellar hook-basal body protein FliF [K02409]
- IMCC20628_03479: flagellar motor switch protein [K02410]
- IMCC20628_03473: flagellar protein export ATPase FliI [K02412; EC 7.4.2.8]
- IMCC20628_03463: flagellar basal body-associated protein [K02415]
- IMCC20628_03477: flagellar motor switch protein [K02416]
- IMCC20628_03478: flagellar motor switch protein FliN [K02417]
- IMCC20628_03462: flagellar biosynthetic protein FliP [K02419]
- IMCC20628_03445: flagellar biosynthesis pathway, component FliQ [K02420]
- IMCC20628_03443: flagellar biosynthetic protein FliR [K02421]
- IMCC20628_03444: flagellar biosynthesis protein FlhA [K02400]
- IMCC20628_03480: flagellar biosynthetic protein FlhB [K02401]
- IMCC20628_03467: flagella basal body P-ring formation protein FlgA [K02386]
- IMCC20628_03471: flagellar basal body protein [K02387]
- IMCC20628_03470: flagellar basal-body rod protein FlgC [K02388]
- IMCC20628_03446: Flagellar hook capping protein - N-terminal region [K02389]
- IMCC20628_03451: flagellar hook-basal body protein [K02390]
- IMCC20628_03474: flagellar hook-basal body protein [K02391]
- IMCC20628_03468: flagellar basal-body rod protein FlgG [K02392]
- IMCC20628_03464: flagellar basal body L-ring protein [K02393]
- IMCC20628_03466: flagellar basal-body P-ring protein [K02394]
- IMCC20628_03441: Rod binding protein [K02395]
- IMCC20628_03450: flagellar hook-associated protein FlgK [K02396]
- IMCC20628_03449: flagellin/flagellar hook associated protein [K02397]
- IMCC20628_00913: flagellin/flagellar hook associated protein [K02406]
- IMCC20628_03458: flagellin/flagellar hook associated protein [K02406]
- IMCC20628_03459: flagellin/flagellar hook associated protein [K02406]
- IMCC20628_03460: flagellin/flagellar hook associated protein [K02406]
- IMCC20628_03461: flagellin/flagellar hook associated protein [K02406]
- IMCC20628_03476: flagellar motor stator protein MotA [K02556]
- IMCC20628_03456: flagellar motor protein [K02557]
- IMCC20628_03455: hypothetical protein [K10564]
- IMCC20628_03454: Flagellar hook-length control protein FliK [K10565]
- IMCC20628_00774: RNA polymerase sigma factor, sigma-70 family [K03086]
- IMCC20628_03781: RNA polymerase, sigma 54 subunit, RpoN/SigL [K03092]
